Fatty acid biosynthesis in Flavobacterium caseinilyticum

Class: Lipid metabolism. Proteins placed by automatic annotation (unreviewed entries).

Member: enoyl-[acyl-carrier-protein] reductase (NADH) (EC 1.3.1.9); trans-2-enoyl-CoA reductase (NAD(+)) (EC 1.3.1.44). Genes: fabV (E0F89_07255, A0A4V2YUE0)
  a 2,3-saturated acyl-[ACP] + NAD(+) = a (2E)-enoyl-[ACP] + NADH + H(+) [RHEA:10240]
  a 2,3-saturated acyl-CoA + NAD(+) = a (2E)-enoyl-CoA + NADH + H(+) [RHEA:18177]
Member: beta-ketoacyl-[acyl-carrier-protein] synthase III (EC 2.3.1.180). Genes: fabH (E0F89_10790, A0A4R5AUD7), fabH (E0F89_01920, A0A4R5B2I5)
  malonyl-[ACP] + acetyl-CoA + H(+) = 3-oxobutanoyl-[ACP] + CO2 + CoA [RHEA:12080]
Member: 3-oxoacyl-[acyl-carrier-protein] reductase (EC 1.1.1.100). Genes: fabG (E0F89_13600, A0A4R5APH2)
  a (3R)-hydroxyacyl-[ACP] + NADP(+) = a 3-oxoacyl-[ACP] + NADPH + H(+) [RHEA:17397]
Member: beta-ketoacyl-[acyl-carrier-protein] synthase I (EC 2.3.1.41); beta-ketoacyl-[acyl-carrier-protein] synthase II (EC 2.3.1.179). Genes: fabF (E0F89_01605, A0A4R5B026)
  a fatty acyl-[ACP] + malonyl-[ACP] + H(+) = a 3-oxoacyl-[ACP] + holo-[ACP] + CO2 [RHEA:22836]
  (9Z)-hexadecenoyl-[ACP] + malonyl-[ACP] + H(+) = 3-oxo-(11Z)-octadecenoyl-[ACP] + holo-[ACP] + CO2 [RHEA:55040]
Other members. Genes: acpP (E0F89_05765, A0A4R5B0Q4), acpP (E0F89_01610, A0A4R5B2G2), accB (E0F89_01925, A0A4R5B2N0)
